# Glycine, serine and threonine metabolism - Drosophila erecta
KEGG pathway der00260
Organism: Drosophila erecta (Eukaryotes > Animals > Insects > Diptera)
The steps and any description are KEGG's general ones. This genome's genes are matched to them by orthology.
Class: Metabolism > Amino acid metabolism

Serine biosynthesis, glycerate-3P => serine (module M00020, complete in this genome)
Step 1: 3-Phospho-D-glycerate <=> 3-Phosphonooxypyruvate. 3-Phospho-D-glycerate + NAD+ <=> 3-Phosphonooxypyruvate + NADH + H+ (R01513, EC 1.1.1.95). Catalysed by D-3-phosphoglycerate dehydrogenase / 2-oxoglutarate reductase: 6542885.
Step 2: 3-Phosphonooxypyruvate <=> O-Phospho-L-serine. O-Phospho-L-serine + 2-Oxoglutarate <=> 3-Phosphonooxypyruvate + L-Glutamate (R04173, EC 2.6.1.52). Catalysed by phosphoserine aminotransferase: 6554956.
Step 3: O-Phospho-L-serine => L-Serine. O-Phospho-L-serine + H2O <=> L-Serine + Orthophosphate (R00582, EC 3.1.3.3). Catalysed by phosphoserine phosphatase: aay (6545642).

Glycine cleavage system (module M00621, complete in this genome)
Step 1: Glycine + Lipoylprotein <=> [Protein]-S8-aminomethyldihydrolipoyllysine + CO2 (R03425, EC 1.4.4.2). Catalysed by glycine cleavage system P protein (glycine dehydrogenase): 6552053.
Step 2: [Protein]-S8-aminomethyldihydrolipoyllysine + Tetrahydrofolate <=> Dihydrolipoylprotein + 5,10-Methylenetetrahydrofolate + Ammonia (R04125, EC 2.1.2.10). Catalysed by glycine cleavage system T protein (aminomethyltransferase): 6542093.
Step 3: Dihydrolipoylprotein => Lipoylprotein. Dihydrolipoylprotein + NAD+ <=> Lipoylprotein + NADH + H+ (R03815, EC 1.8.1.4). Catalysed by dihydrolipoyl dehydrogenase: 6546358.
Step 4: From the substrate of step 2: Glycine + Tetrahydrofolate => Ammonia + 5,10-Methylenetetrahydrofolate. Glycine + Tetrahydrofolate + NAD+ <=> 5,10-Methylenetetrahydrofolate + Ammonia + CO2 + NADH + H+ (R01221, EC 1.4.1.27). Catalysed by glycine cleavage system P protein (glycine dehydrogenase): 6552053; dihydrolipoyl dehydrogenase: 6546358; glycine cleavage system T protein (aminomethyltransferase): 6542093; glycine cleavage system H protein: ppl (6543595).

Cysteine biosynthesis, homocysteine + serine => cysteine (module M00338, complete in this genome)
Step 1: L-Serine + L-Homocysteine => L-Cystathionine. L-Serine + L-Homocysteine <=> L-Cystathionine + H2O (R01290, EC 4.2.1.22). Catalysed by cystathionine beta-synthase: 6549875.
Step 2: L-Cystathionine <=> L-Cysteine. L-Cystathionine + H2O <=> L-Cysteine + Ammonia + 2-Oxobutanoate (R01001, EC 4.4.1.1). Catalysed by cystathionine gamma-lyase: Cth (6546638).

Further reactions
  Glycine <=> L-Serine. 5,10-Methylenetetrahydrofolate + Glycine + H2O <=> Tetrahydrofolate + L-Serine (R00945, EC 2.1.2.1). Catalysed by glycine hydroxymethyltransferase: Shmt (6551048).
  L-Serine => Pyruvate. L-Serine <=> Pyruvate + Ammonia (R00220, EC 4.3.1.19). Catalysed by threonine dehydratase: 6552544.
  Sarcosine => Glycine. Sarcosine + Tetrahydrofolate + Electron-transferring flavoprotein <=> Glycine + 5,10-Methylenetetrahydrofolate + Reduced electron-transferring flavoprotein (R00611, EC 1.5.8.3). Catalysed by sarcosine dehydrogenase: Sardh (6546660).
  Betaine aldehyde => Betaine. Betaine aldehyde + NAD+ + H2O <=> Betaine + NADH + 2 H+ (R02565, EC 1.2.1.8). Catalysed by aldehyde dehydrogenase family 7 member A1: Aldh7A1 (6543557).
  Betaine aldehyde => Betaine. Betaine aldehyde + NADP+ + H2O <=> Betaine + NADPH + 2 H+ (R02566, EC 1.2.1.8). Catalysed by aldehyde dehydrogenase family 7 member A1: Aldh7A1.
  L-Threonine <=> Glycine. L-Threonine <=> Glycine + Acetaldehyde (R00751, EC 4.1.2.48). Catalysed by threonine aldolase: 6554166.
  Glycine => Glyoxylate. Glycine + H2O + Oxygen <=> Glyoxylate + Ammonia + Hydrogen peroxide (R00366, EC 1.4.3.3). Catalysed by D-amino-acid oxidase: Daao2 (6542841).
  Glycine <=> Sarcosine. S-Adenosyl-L-methionine + Glycine <=> S-Adenosyl-L-homocysteine + Sarcosine (R00367, EC 2.1.1.20). Catalysed by glycine N-methyltransferase: 6553637.
  Glycine <=> L-2-Amino-3-oxobutanoic acid. Acetyl-CoA + Glycine <=> CoA + L-2-Amino-3-oxobutanoic acid (R00371, EC 2.3.1.29). Catalysed by glycine C-acetyltransferase: Gcat (6544480).
  Aminoacetone => Methylglyoxal. Aminoacetone + H2O + Oxygen <=> Methylglyoxal + Ammonia + Hydrogen peroxide (R02529, EC 1.4.3.4). Catalysed by monoamine oxidase: shps (6554943).
  Glycine <=> Glyoxylate. Glycine + 2-Oxoglutarate <=> Glyoxylate + L-Glutamate (R00372, EC 2.6.1.44). Catalysed by alanine-glyoxylate transaminase / (R)-3-amino-2-methylpropionate-pyruvate transaminase: 6544107; alanine-glyoxylate transaminase / serine-glyoxylate transaminase / serine-pyruvate transaminase: Agxt (6551540).
  Glycine => 5-Aminolevulinate. Succinyl-CoA + Glycine <=> 5-Aminolevulinate + CoA + CO2 (R00830, EC 2.3.1.37). Catalysed by 5-aminolevulinate synthase: Alas (6548133).
  Glycine <=> L-Allothreonine. L-Allothreonine <=> Glycine + Acetaldehyde (R06171, EC 4.1.2.48). Catalysed by threonine aldolase: 6554166.
  L-Threonine => 2-Oxobutanoate. L-Threonine <=> 2-Oxobutanoate + Ammonia (R00996, EC 4.3.1.19). Catalysed by threonine dehydratase: 6552544.
  L-Threonine => L-2-Amino-3-oxobutanoic acid. L-Threonine + NAD+ <=> L-2-Amino-3-oxobutanoic acid + NADH + H+ (R01465, EC 1.1.1.103). Catalysed by threonine 3-dehydrogenase: Tdh (6545984).
  L-Serine <=> Hydroxypyruvate. L-Serine + Pyruvate <=> Hydroxypyruvate + L-Alanine (R00585, EC 2.6.1.51). Catalysed by alanine-glyoxylate transaminase / serine-glyoxylate transaminase / serine-pyruvate transaminase: Agxt.
  L-Serine <=> Glycine. L-Serine + Glyoxylate <=> Hydroxypyruvate + Glycine (R00588, EC 2.6.1.45). Catalysed by alanine-glyoxylate transaminase / serine-glyoxylate transaminase / serine-pyruvate transaminase: Agxt.
  L-Serine => L-Cysteine. L-Serine + Hydrogen sulfide <=> L-Cysteine + H2O (R00891, EC 4.2.1.22). Catalysed by cystathionine beta-synthase: 6549875.
  D-Glycerate <=> Hydroxypyruvate. D-Glycerate + NAD+ <=> Hydroxypyruvate + NADH + H+ (R01388, EC 1.1.1.81). Catalysed by glyoxylate/hydroxypyruvate reductase: 6548749, 6548748, 6552740, 6548261.
  D-Glycerate <=> Hydroxypyruvate. D-Glycerate + NADP+ <=> Hydroxypyruvate + NADPH + H+ (R01392, EC 1.1.1.79, 1.1.1.81). Catalysed by glyoxylate/hydroxypyruvate reductase: 6548749, 6548748, 6552740, 6548261.
  D-Glycerate => 2-Phospho-D-glycerate. D-Glycerate + ATP <=> 2-Phospho-D-glycerate + ADP (R08572, EC 2.7.1.165). Catalysed by glycerate 2-kinase: 6542142.
  2-Phospho-D-glycerate <=> 3-Phospho-D-glycerate (R01518, EC 5.4.2.11). Catalysed by 2,3-bisphosphoglycerate-dependent phosphoglycerate mutase: 6554093, 6555056, 6555220.

Modules complete in this genome
  Serine biosynthesis, glycerate-3P => serine (M00020)
  Cysteine biosynthesis, homocysteine + serine => cysteine (M00338)
  Glycine cleavage system (M00621)
